L-tryptophan degradation via kynurenine pathway in Penicillium rubens Wisconsin 54-1255

Class: Amino-acid degradation. Proteins placed by automatic annotation (unreviewed entries).

Sub-pathway: L-kynurenine from L-tryptophan
Step 2 of 2: arylformamidase (EC 3.5.1.9). Genes: Pc16g05600 (B6H8I1)
  N-formyl-L-kynurenine + H2O = L-kynurenine + formate + H(+) [RHEA:13009]
